Path2Models BMID000000142240: Tropane, piperidine and pyridine alkaloid biosynthesis
Organism: Ajellomyces capsulata (strain NAm1 / WU24)
4 reactions and 8 genes.
The model assigns no subsystems; reactions are grouped by the KEGG pathway of their KEGG reaction, so a group may be only a fragment of its pathway. Arrows are two-way because the pipeline did not curate directions.

1. L-Phenylalanine:2-oxoglutarate aminotransferase, EC 2.6.1.1, 2.6.1.24, 2.6.1.42, 2.6.1.5, 2.6.1.57, 2.6.1.58, 2.6.1.60, 2.6.1.7, 2.6.1.9
   2-oxoglutarate + L-phenylalanine ⇌ keto-phenylpyruvate + L-glutamate  (intracellular)
   Genes: HCAG_04617 or HCAG_06729 or HCAG_06102 or HCAG_08678
   KEGG R00694

2. L-phenylalanine:pyruvate aminotransferase, EC 2.6.1.58
   pyruvate + L-phenylalanine ⇌ keto-phenylpyruvate + L-alanine zwitterion  (intracellular)
   Genes: HCAG_04617 or HCAG_06102 or HCAG_06729 or HCAG_08678
   KEGG R00692

3. primary-amine oxidase, EC 1.4.3.21, 1.4.3.6
   H(+) + NH4(+) + 1-methylpyrrolinium + hydrogen peroxide ⇌ H(+) + N-methylputrescinium(2+) + dioxygen  (intracellular)
   Genes: HCAG_01864 or HCAG_07191 or HCAG_07301 or HCAG_07466
   KEGG R04027

4. primary-amine oxidase, EC 1.4.3.21
   H(+) + H2O + dioxygen + cadaverine ⇌ H(+) + NH4(+) + hydrogen peroxide + 5-aminopentanal  (intracellular)
   Genes: HCAG_01864 or HCAG_07191 or HCAG_07301 or HCAG_07466
   KEGG R06740

Genes: HCAG_04617, HCAG_06729, HCAG_06102, HCAG_08678, HCAG_01864, HCAG_07191, HCAG_07301, HCAG_07466